Caffeine metabolism - Talpa occidentalis (Iberian mole)
KEGG pathway tod00232
Organism: Talpa occidentalis (Iberian mole) (Eukaryotes > Animals > Mammals > Eulipotyphla)
Genes are placed on KEGG's reference pathway by orthology. The organism may not use every step.
Class: Metabolism > Biosynthesis of other secondary metabolites

## Reactions
- Caffeine => 1,7-Dimethylxanthine. Caffeine + NADPH + Oxygen + H+ <=> 1,7-Dimethylxanthine + NADP+ + Formaldehyde + H2O (R07939, EC 1.14.14.1). Catalysed by cytochrome P450 family 1 subfamily A2: 119237889.
- 1-Methylxanthine => 1-Methyluric acid. 1-Methylxanthine + H2O + Oxygen <=> 1-Methyluric acid + Hydrogen peroxide (R07942, EC 1.17.3.2). Catalysed by xanthine dehydrogenase/oxidase: XDH (119259422).
- 1,3,7-Trimethyluric acid => 3,6,8-Trimethylallantoin. 1,3,7-Trimethyluric acid + Oxygen + 2 H2O <=> 3,6,8-Trimethylallantoin + CO2 + Hydrogen peroxide (R07981, EC 1.7.3.3). Catalysed by urate oxidase: 119235842.
- 1,7-Dimethylxanthine <=> 5-Acetylamino-6-formylamino-3-methyluracil (R07940, EC 2.3.1.5). Catalysed by arylamine N-acetyltransferase: 119256975.
- 1,7-Dimethylxanthine <=> 1-Methylxanthine (R07943, EC 1.14.14.1). Catalysed by cytochrome P450 family 1 subfamily A2: 119237889.
- 1,7-Dimethylxanthine <=> 1,7-Dimethyluric acid (R07945, EC 1.14.14.1). Catalysed by cytochrome P450 family 1 subfamily A2: 119237889.
- 1,7-Dimethylxanthine => 1,7-Dimethyluric acid. 1,7-Dimethylxanthine + Oxygen + H2O <=> 1,7-Dimethyluric acid + Hydrogen peroxide (R07977, EC 1.17.3.2). Catalysed by xanthine dehydrogenase/oxidase: XDH.
- Theobromine => 3,7-Dimethyluric acid. Theobromine + H2O + Oxygen <=> 3,7-Dimethyluric acid + Hydrogen peroxide (R07978, EC 1.17.3.2). Catalysed by xanthine dehydrogenase/oxidase: XDH.
- 7-Methylxanthine => 7-Methyluric acid. 7-Methylxanthine + Oxygen + H2O <=> 7-Methyluric acid + Hydrogen peroxide (R07979, EC 1.17.3.2). Catalysed by xanthine dehydrogenase/oxidase: XDH.
